Phospholipid metabolism in Bordetella genomosp. 10

Class: Lipid metabolism. Proteins placed by automatic annotation (unreviewed entries).

Member: acyl phosphate:glycerol-3-phosphate acyltransferase (EC 2.3.1.275). Genes: plsY (CAL29_12830, A0A261SBF2)
  an acyl phosphate + sn-glycerol 3-phosphate = a 1-acyl-sn-glycero-3-phosphate + phosphate [RHEA:34075]
Member: phosphate acyltransferase (EC 2.3.1.274). Genes: plsX (CAL29_20595, A0A261S0J1)
  a fatty acyl-[ACP] + phosphate = an acyl phosphate + holo-[ACP] [RHEA:42292]
